Organism: Chlamydomonas reinhardtii
Source: MapMan bin assignment (MapMan 3, JGI v5.5)

Genes assigned to this bin (1):
- CHLRE_10g434450v5 (uncharacterized protein)

MapMan bin: "mitochondrial electron transport / ATP synthesis > NADH-DH (type I) > localisation not clear;lipid metabolism > exotics (steroids, squalene etc)"
Parent bin: "mitochondrial electron transport / ATP synthesis > NADH-DH (type I) > localisation not clear;lipid metabolism
